One subsystem of EMBL GEMs Erwinia iniecta B120, a genome-scale metabolic model of Erwinia iniecta B120: 223 reactions and 26 genes (part 2 of 2).
The model file names no subsystems; reactions are grouped by the subsystem or pathway that their identifiers have in BiGG, VMH, KEGG or MetaCyc, so a group may be only a fragment of its pathway.

116. Lysophospholipase L2 (2-acylglycerophosphotidate, n-C16:0), EC 3.1.1.5
   2-hexadecanoyl-sn-glycerol 3-phosphate + H2O -> Glycerol 3-phosphate + 2 H+ + Hexadecanoate (n-C16:0)  (cytosol)
   Genes: WP_052900578.1

117. Lysophospholipase L2 (2-acylglycerophosphotidate, n-C16:1)
   2-hexadec-9-enoyl-sn-glycerol 3-phosphate + H2O -> Glycerol 3-phosphate + 2 H+ + Hexadecenoate (n-C16:1)  (cytosol)
   Genes: WP_052900578.1

118. Lysophospholipase L2 (2-acylglycerophosphotidate, n-C18:0), EC 3.1.1.5
   2-octadecanoyl-sn-glycerol 3-phosphate + H2O -> Glycerol 3-phosphate + 2 H+ + Octadecanoate (n-C18:0)  (cytosol)
   Genes: WP_052900578.1

119. Lysophospholipase L2 (2-acylglycerophosphotidate, n-C18:1)
   2-octadec-11-enoyl-sn-glycerol 3-phosphate + H2O -> Glycerol 3-phosphate + 2 H+ + Octadecenoate (n-C18:1)  (cytosol)
   Genes: WP_052900578.1

120. Lysophospholipase L2 (2-acylglycerophosphoethanolamine, n-C12:0)
   2-Acyl-sn-glycero-3-phosphoethanolamine (n-C12:0) + H2O -> Dodecanoate (n-C12:0) + Sn-Glycero-3-phosphoethanolamine + H+  (cytosol)
   Genes: WP_052900578.1

121. Glycerophosphodiester phosphodiesterase (Glycerophosphoethanolamine), EC 3.1.4.46
   Sn-Glycero-3-phosphoethanolamine + H2O -> Ethanolamine + Glycerol 3-phosphate + H+  (cytosol)
   Genes: WP_052898534.1 or WP_052900581.1

122. Lysophospholipase L2 (2-acylglycerophosphoethanolamine, n-C14:0)
   2-Acyl-sn-glycero-3-phosphoethanolamine (n-C14:0) + H2O -> Sn-Glycero-3-phosphoethanolamine + H+ + Tetradecanoate (n-C14:0)  (cytosol)
   Genes: WP_052900578.1

123. Lysophospholipase L2 (2-acylglycerophosphoethanolamine, n-C14:1)
   2-Acyl-sn-glycero-3-phosphoethanolamine (n-C14:1) + H2O -> Sn-Glycero-3-phosphoethanolamine + H+ + Tetradecenoate (n-C14:1)  (cytosol)
   Genes: WP_052900578.1

124. Lysophospholipase L2 (2-acylglycerophosphoethanolamine, n-C16:0), EC 3.1.1.5
   2-Acyl-sn-glycero-3-phosphoethanolamine (n-C16:0) + H2O -> Sn-Glycero-3-phosphoethanolamine + H+ + Hexadecanoate (n-C16:0)  (cytosol)
   Genes: WP_052900578.1

125. Lysophospholipase L2 (2-acylglycerophosphoethanolamine, n-C16:1)
   2-Acyl-sn-glycero-3-phosphoethanolamine (n-C16:1) + H2O -> Sn-Glycero-3-phosphoethanolamine + H+ + Hexadecenoate (n-C16:1)  (cytosol)
   Genes: WP_052900578.1

126. Lysophospholipase L2 (2-acylglycerophosphoethanolamine, n-C18:0), EC 3.1.1.5
   2-Acyl-sn-glycero-3-phosphoethanolamine (n-C18:0) + H2O -> Sn-Glycero-3-phosphoethanolamine + H+ + Octadecanoate (n-C18:0)  (cytosol)
   Genes: WP_052900578.1

127. Lysophospholipase L2 (2-acylglycerophosphoethanolamine, n-C18:1)
   2-Acyl-sn-glycero-3-phosphoethanolamine (n-C18:1) + H2O -> Sn-Glycero-3-phosphoethanolamine + H+ + Octadecenoate (n-C18:1)  (cytosol)
   Genes: WP_052900578.1

128. Lysophospholipase L2 (2-acylglycerophosphoglycerol, n-C12:0)
   2-Acyl-sn-glycero-3-phosphoglycerol (n-C12:0) + H2O -> Dodecanoate (n-C12:0) + Glycerophosphoglycerol + H+  (cytosol)
   Genes: WP_052900578.1

129. Glycerophosphodiester phosphodiesterase (Glycerophosphoglycerol), EC 3.1.4.46
   Glycerophosphoglycerol + H2O -> Glycerol + Glycerol 3-phosphate + H+  (cytosol)
   Genes: WP_052898534.1 or WP_052900581.1

130. Lysophospholipase L2 (2-acylglycerophosphoglycerol, n-C14:0)
   2-Acyl-sn-glycero-3-phosphoglycerol (n-C14:0) + H2O -> Glycerophosphoglycerol + H+ + Tetradecanoate (n-C14:0)  (cytosol)
   Genes: WP_052900578.1

131. Lysophospholipase L2 (2-acylglycerophosphoglycerol, n-C14:1)
   2-Acyl-sn-glycero-3-phosphoglycerol (n-C14:1) + H2O -> Glycerophosphoglycerol + H+ + Tetradecenoate (n-C14:1)  (cytosol)
   Genes: WP_052900578.1

132. Lysophospholipase L2 (2-acylglycerophosphoglycerol, n-C16:0)
   2-Acyl-sn-glycero-3-phosphoglycerol (n-C16:0) + H2O -> Glycerophosphoglycerol + H+ + Hexadecanoate (n-C16:0)  (cytosol)
   Genes: WP_052900578.1

133. Lysophospholipase L2 (2-acylglycerophosphoglycerol, n-C16:1)
   2-Acyl-sn-glycero-3-phosphoglycerol (n-C16:1) + H2O -> Glycerophosphoglycerol + H+ + Hexadecenoate (n-C16:1)  (cytosol)
   Genes: WP_052900578.1

134. Lysophospholipase L2 (2-acylglycerophosphoglycerol, n-C18:0)
   2-Acyl-sn-glycero-3-phosphoglycerol (n-C18:0) + H2O -> Glycerophosphoglycerol + H+ + Octadecanoate (n-C18:0)  (cytosol)
   Genes: WP_052900578.1

135. Lysophospholipase L2 (2-acylglycerophosphoglycerol, n-C18:1)
   2-Acyl-sn-glycero-3-phosphoglycerol (n-C18:1) + H2O -> Glycerophosphoglycerol + H+ + Octadecenoate (n-C18:1)  (cytosol)
   Genes: WP_052900578.1

136. Phosphatidylglycerol phosphate phosphatase (periplasm, n-C14:0), EC 3.1.3.27
   H2O + Phosphatidylglycerophosphate (didodecanoyl, n-C12:0) -> Phosphatidylglycerol (didodecanoyl, n-C12:0) + Phosphate  (periplasm)
   Genes: WP_052899101.1 or WP_072133187.1

137. Cardiolipin synthase (periplasmic, n-C12:0)
   2 Phosphatidylglycerol (didodecanoyl, n-C12:0) <-> Cardiolipin (tetradodecanoyl, n-C12:0) + Glycerol  (periplasm)
   Genes: WP_052896754.1 or WP_052902559.1 or WP_052902784.1

138. Cardiolipin hydrolase (periplasm, n-C12:0)
   Cardiolipin (tetradodecanoyl, n-C12:0) + H2O -> H+ + 1,2-didodecanoyl-sn-glycerol 3-phosphate + Phosphatidylglycerol (didodecanoyl, n-C12:0)  (periplasm)

139. Phospholipase A1 (phosphatidate, n-C12:0) (periplasm), EC 3.1.1.32
   H2O + 1,2-didodecanoyl-sn-glycerol 3-phosphate -> 2-dodecanoyl-sn-glycerol 3-phosphate + Dodecanoate (n-C12:0)  (periplasm)
   Genes: WP_052900570.1

140. Phospholipase A2 (phosphatidate, n-C12:0) (periplasm), EC 3.1.1.4
   H2O + 1,2-didodecanoyl-sn-glycerol 3-phosphate -> 1-dodecanoyl-sn-glycerol 3-phosphate + Dodecanoate (n-C12:0) + H+  (periplasm)
   Genes: WP_052900570.1

141. Lysophospholipase L1 (2-acylglycerophosphotidate, n-C12:0) (periplasm), EC 3.1.1.5
   1-dodecanoyl-sn-glycerol 3-phosphate + H2O -> Dodecanoate (n-C12:0) + Glycerol 3-phosphate + H+  (periplasm)
   Genes: WP_052899388.1

142. Phospholipase A1 (phosphatidylglycerol, n-C12:0) (periplasm)
   H2O + Phosphatidylglycerol (didodecanoyl, n-C12:0) -> 2-Acyl-sn-glycero-3-phosphoglycerol (n-C12:0) + Dodecanoate (n-C12:0) + H+  (periplasm)
   Genes: WP_052900570.1

143. Phospholipase A2 (phosphatidylglycerol, n-C12:0) (periplasm)
   H2O + Phosphatidylglycerol (didodecanoyl, n-C12:0) -> 1-Acyl-sn-glycero-3-phosphoglycerol (n-C12:0) + Dodecanoate (n-C12:0) + H+  (periplasm)
   Genes: WP_052900570.1

144. Lysophospholipase L1 (2-acylglycerophosphoglycerol, n-C12:0) (periplasm)
   1-Acyl-sn-glycero-3-phosphoglycerol (n-C12:0) + H2O -> Dodecanoate (n-C12:0) + Glycerophosphoglycerol + H+  (periplasm)
   Genes: WP_052899388.1

145. Glycerophosphodiester phosphodiesterase (Glycerophosphoglycerol), EC 3.1.4.46
   Glycerophosphoglycerol + H2O -> Glycerol + Glycerol 3-phosphate + H+  (periplasm)
   Genes: WP_052900581.1

146. Cardiolipin synthase (periplasmic, n-C14:0)
   2 Phosphatidylglycerol (ditetradecanoyl, n-C14:0) <-> Cardiolipin (tetratetradecanoyl, n-C14:0) + Glycerol  (periplasm)
   Genes: WP_052896754.1 or WP_052902559.1 or WP_052902784.1

147. Cardiolipin hydrolase (periplasm, n-C14:0)
   Cardiolipin (tetratetradecanoyl, n-C14:0) + H2O -> H+ + 1,2-ditetradecanoyl-sn-glycerol 3-phosphate + Phosphatidylglycerol (ditetradecanoyl, n-C14:0)  (periplasm)

148. Phospholipase A1 (phosphatidate, n-C14:0) (periplasm), EC 3.1.1.32
   H2O + 1,2-ditetradecanoyl-sn-glycerol 3-phosphate -> 2-tetradecanoyl-sn-glycerol 3-phosphate + Tetradecanoate (n-C14:0)  (periplasm)
   Genes: WP_052900570.1

149. Phospholipase A2 (phosphatidate, n-C14:0) (periplasm), EC 3.1.1.4
   H2O + 1,2-ditetradecanoyl-sn-glycerol 3-phosphate -> 1-tetradecanoyl-sn-glycerol 3-phosphate + H+ + Tetradecanoate (n-C14:0)  (periplasm)
   Genes: WP_052900570.1

150. Lysophospholipase L1 (2-acylglycerophosphotidate, n-C14:0) (periplasm), EC 3.1.1.5
   1-tetradecanoyl-sn-glycerol 3-phosphate + H2O -> Glycerol 3-phosphate + H+ + Tetradecanoate (n-C14:0)  (periplasm)
   Genes: WP_052899388.1

151. Phospholipase A1 (phosphatidylglycerol, n-C14:0) (periplasm)
   H2O + Phosphatidylglycerol (ditetradecanoyl, n-C14:0) -> 2-Acyl-sn-glycero-3-phosphoglycerol (n-C14:0) + H+ + Tetradecanoate (n-C14:0)  (periplasm)
   Genes: WP_052900570.1

152. Phospholipase A2 (phosphatidylglycerol, n-C14:0) (periplasm)
   H2O + Phosphatidylglycerol (ditetradecanoyl, n-C14:0) -> 1-Acyl-sn-glycero-3-phosphoglycerol (n-C14:0) + H+ + Tetradecanoate (n-C14:0)  (periplasm)
   Genes: WP_052900570.1

153. Lysophospholipase L1 (2-acylglycerophosphoglycerol, n-C14:0) (periplasm)
   1-Acyl-sn-glycero-3-phosphoglycerol (n-C14:0) + H2O -> Glycerophosphoglycerol + H+ + Tetradecanoate (n-C14:0)  (periplasm)
   Genes: WP_052899388.1

154. Cardiolipin synthase (periplasmic, n-C14:1)
   2 Phosphatidylglycerol (ditetradec-7-enoyl, n-C14:1) <-> Cardiolipin (tetratetradec-7-enoyl, n-C14:1) + Glycerol  (periplasm)
   Genes: WP_052896754.1 or WP_052902559.1 or WP_052902784.1

155. Cardiolipin hydrolase (periplasm, n-C14:1)
   Cardiolipin (tetratetradec-7-enoyl, n-C14:1) + H2O -> H+ + 1,2-ditetradec-7-enoyl-sn-glycerol 3-phosphate + Phosphatidylglycerol (ditetradec-7-enoyl, n-C14:1)  (periplasm)

156. Phospholipase A1 (phosphatidate, n-C14:1) (periplasm), EC 3.1.1.32
   H2O + 1,2-ditetradec-7-enoyl-sn-glycerol 3-phosphate -> 2-tetradec-7-enoyl-sn-glycerol 3-phosphate + Tetradecenoate (n-C14:1)  (periplasm)
   Genes: WP_052900570.1

157. Phospholipase A2 (phosphatidate, n-C14:1) (periplasm), EC 3.1.1.4
   H2O + 1,2-ditetradec-7-enoyl-sn-glycerol 3-phosphate -> 1-tetradec-7-enoyl-sn-glycerol 3-phosphate + H+ + Tetradecenoate (n-C14:1)  (periplasm)
   Genes: WP_052900570.1

158. Lysophospholipase L1 (2-acylglycerophosphotidate, n-C14:1) (periplasm), EC 3.1.1.5
   1-tetradec-7-enoyl-sn-glycerol 3-phosphate + H2O -> Glycerol 3-phosphate + H+ + Tetradecenoate (n-C14:1)  (periplasm)
   Genes: WP_052899388.1

159. Phospholipase A1 (phosphatidylglycerol, n-C14:1) (periplasm)
   H2O + Phosphatidylglycerol (ditetradec-7-enoyl, n-C14:1) -> 2-Acyl-sn-glycero-3-phosphoglycerol (n-C14:1) + H+ + Tetradecenoate (n-C14:1)  (periplasm)
   Genes: WP_052900570.1

160. Phospholipase A2 (phosphatidylglycerol, n-C14:1) (periplasm)
   H2O + Phosphatidylglycerol (ditetradec-7-enoyl, n-C14:1) -> 1-Acyl-sn-glycero-3-phosphoglycerol (n-C14:1) + H+ + Tetradecenoate (n-C14:1)  (periplasm)
   Genes: WP_052900570.1

161. Lysophospholipase L1 (2-acylglycerophosphoglycerol, n-C14:1) (periplasm)
   1-Acyl-sn-glycero-3-phosphoglycerol (n-C14:1) + H2O -> Glycerophosphoglycerol + H+ + Tetradecenoate (n-C14:1)  (periplasm)
   Genes: WP_052899388.1

162. Cardiolipin synthase (periplasmic, n-C16:0)
   2 Phosphatidylglycerol (dihexadecanoyl, n-C16:0) <-> Cardiolipin (tetrahexadecanoyl, n-C16:0) + Glycerol  (periplasm)
   Genes: WP_052896754.1 or WP_052902559.1 or WP_052902784.1

163. Cardiolipin hydrolase (periplasm, n-C16:0)
   Cardiolipin (tetrahexadecanoyl, n-C16:0) + H2O -> H+ + 1,2-dihexadecanoyl-sn-glycerol 3-phosphate + Phosphatidylglycerol (dihexadecanoyl, n-C16:0)  (periplasm)

164. Phospholipase A1 (phosphatidate, n-C16:0) (periplasm), EC 3.1.1.32
   H2O + 1,2-dihexadecanoyl-sn-glycerol 3-phosphate -> 2-hexadecanoyl-sn-glycerol 3-phosphate + Hexadecanoate (n-C16:0)  (periplasm)
   Genes: WP_052900570.1

165. Phospholipase A2 (phosphatidate, n-C16:0) (periplasm), EC 3.1.1.4
   H2O + 1,2-dihexadecanoyl-sn-glycerol 3-phosphate -> 1-hexadecanoyl-sn-glycerol 3-phosphate + H+ + Hexadecanoate (n-C16:0)  (periplasm)
   Genes: WP_052900570.1

166. Lysophospholipase L1 (2-acylglycerophosphotidate, n-C16:0) (periplasm), EC 3.1.1.5
   1-hexadecanoyl-sn-glycerol 3-phosphate + H2O -> Glycerol 3-phosphate + H+ + Hexadecanoate (n-C16:0)  (periplasm)
   Genes: WP_052899388.1

167. Phospholipase A1 (phosphatidylglycerol, n-C16:0) (periplasm)
   H2O + Phosphatidylglycerol (dihexadecanoyl, n-C16:0) -> 2-Acyl-sn-glycero-3-phosphoglycerol (n-C16:0) + H+ + Hexadecanoate (n-C16:0)  (periplasm)
   Genes: WP_052900570.1

168. Phospholipase A2 (phosphatidylglycerol, n-C16:0) (periplasm)
   H2O + Phosphatidylglycerol (dihexadecanoyl, n-C16:0) -> 1-Acyl-sn-glycero-3-phosphoglycerol (n-C16:0) + H+ + Hexadecanoate (n-C16:0)  (periplasm)
   Genes: WP_052900570.1

169. Lysophospholipase L1 (2-acylglycerophosphoglycerol, n-C16:0) (periplasm)
   1-Acyl-sn-glycero-3-phosphoglycerol (n-C16:0) + H2O -> Glycerophosphoglycerol + H+ + Hexadecanoate (n-C16:0)  (periplasm)
   Genes: WP_052899388.1

170. Cardiolipin synthase (periplasmic, n-C16:1)
   2 Phosphatidylglycerol (dihexadec-9-enoyl, n-C16:1) <-> Cardiolipin (tetrahexadec-9-enoyl, n-C16:1) + Glycerol  (periplasm)
   Genes: WP_052896754.1 or WP_052902559.1 or WP_052902784.1

171. Cardiolipin hydrolase (periplasm, n-C16:1)
   Cardiolipin (tetrahexadec-9-enoyl, n-C16:1) + H2O -> H+ + 1,2-dihexadec-9-enoyl-sn-glycerol 3-phosphate + Phosphatidylglycerol (dihexadec-9-enoyl, n-C16:1)  (periplasm)

172. Phosphatidate phosphatase (periplasmic, n-C16:1)
   H2O + 1,2-dihexadec-9-enoyl-sn-glycerol 3-phosphate -> 1,2-Diacyl-sn-glycerol (dihexadec-9-enoyl, n-C16:1) + Phosphate  (periplasm)
   Genes: WP_052899101.1

173. Phospholipase A1 (phosphatidate, n-C16:1) (periplasm)
   H2O + 1,2-dihexadec-9-enoyl-sn-glycerol 3-phosphate -> 2-hexadec-9-enoyl-sn-glycerol 3-phosphate + Hexadecenoate (n-C16:1)  (periplasm)
   Genes: WP_052900570.1

174. Phospholipase A2 (phosphatidate, n-C16:1) (periplasm)
   H2O + 1,2-dihexadec-9-enoyl-sn-glycerol 3-phosphate -> 1-hexadec-9-enoyl-sn-glycerol 3-phosphate + H+ + Hexadecenoate (n-C16:1)  (periplasm)
   Genes: WP_052900570.1

175. Lysophospholipase L1 (2-acylglycerophosphotidate, n-C16:1) (periplasm)
   1-hexadec-9-enoyl-sn-glycerol 3-phosphate + H2O -> Glycerol 3-phosphate + H+ + Hexadecenoate (n-C16:1)  (periplasm)
   Genes: WP_052899388.1

176. Phospholipase A1 (phosphatidylglycerol, n-C16:1) (periplasm)
   H2O + Phosphatidylglycerol (dihexadec-9-enoyl, n-C16:1) -> 2-Acyl-sn-glycero-3-phosphoglycerol (n-C16:1) + H+ + Hexadecenoate (n-C16:1)  (periplasm)
   Genes: WP_052900570.1

177. Phospholipase A2 (phosphatidylglycerol, n-C16:1) (periplasm)
   H2O + Phosphatidylglycerol (dihexadec-9-enoyl, n-C16:1) -> 1-Acyl-sn-glycero-3-phosphoglycerol (n-C16:1) + H+ + Hexadecenoate (n-C16:1)  (periplasm)
   Genes: WP_052900570.1

178. Lysophospholipase L1 (2-acylglycerophosphoglycerol, n-C16:1) (periplasm)
   1-Acyl-sn-glycero-3-phosphoglycerol (n-C16:1) + H2O -> Glycerophosphoglycerol + H+ + Hexadecenoate (n-C16:1)  (periplasm)
   Genes: WP_052899388.1

179. Cardiolipin synthase (periplasmic, n-C18:0)
   2 Phosphatidylglycerol (dioctadecanoyl, n-C18:0) <-> Cardiolipin (tetraoctadecanoyl, n-C18:0) + Glycerol  (periplasm)
   Genes: WP_052896754.1 or WP_052902559.1 or WP_052902784.1

180. Cardiolipin hydrolase (periplasm, n-C18:0)
   Cardiolipin (tetraoctadecanoyl, n-C18:0) + H2O -> H+ + 1,2-dioctadecanoyl-sn-glycerol 3-phosphate + Phosphatidylglycerol (dioctadecanoyl, n-C18:0)  (periplasm)

181. Phospholipase A1 (phosphatidate, n-C18:0) (periplasm), EC 3.1.1.32
   H2O + 1,2-dioctadecanoyl-sn-glycerol 3-phosphate -> 2-octadecanoyl-sn-glycerol 3-phosphate + Octadecanoate (n-C18:0)  (periplasm)
   Genes: WP_052900570.1

182. Phospholipase A2 (phosphatidate, n-C18:0) (periplasm), EC 3.1.1.4
   H2O + 1,2-dioctadecanoyl-sn-glycerol 3-phosphate -> 1-octadecanoyl-sn-glycerol 3-phosphate + H+ + Octadecanoate (n-C18:0)  (periplasm)
   Genes: WP_052900570.1

183. Lysophospholipase L1 (2-acylglycerophosphotidate, n-C18:0) (periplasm), EC 3.1.1.5
   1-octadecanoyl-sn-glycerol 3-phosphate + H2O -> Glycerol 3-phosphate + H+ + Octadecanoate (n-C18:0)  (periplasm)
   Genes: WP_052899388.1

184. Phospholipase A1 (phosphatidylglycerol, n-C18:0) (periplasm)
   H2O + Phosphatidylglycerol (dioctadecanoyl, n-C18:0) -> 2-Acyl-sn-glycero-3-phosphoglycerol (n-C18:0) + H+ + Octadecanoate (n-C18:0)  (periplasm)
   Genes: WP_052900570.1

185. Phospholipase A2 (phosphatidylglycerol, n-C18:0) (periplasm)
   H2O + Phosphatidylglycerol (dioctadecanoyl, n-C18:0) -> 1-Acyl-sn-glycero-3-phosphoglycerol (n-C18:0) + H+ + Octadecanoate (n-C18:0)  (periplasm)
   Genes: WP_052900570.1

186. Lysophospholipase L1 (2-acylglycerophosphoglycerol, n-C18:0) (periplasm)
   1-Acyl-sn-glycero-3-phosphoglycerol (n-C18:0) + H2O -> Glycerophosphoglycerol + H+ + Octadecanoate (n-C18:0)  (periplasm)
   Genes: WP_052899388.1

187. Cardiolipin synthase (periplasmic, n-C18:1)
   2 Phosphatidylglycerol (dioctadec-11-enoyl, n-C18:1) <-> Cardiolipin (tetraoctadec-11-enoyl, n-C18:1) + Glycerol  (periplasm)
   Genes: WP_052896754.1 or WP_052902559.1 or WP_052902784.1

188. Cardiolipin hydrolase (periplasm, n-C18:1)
   Cardiolipin (tetraoctadec-11-enoyl, n-C18:1) + H2O -> H+ + 1,2-dioctadec-11-enoyl-sn-glycerol 3-phosphate + Phosphatidylglycerol (dioctadec-11-enoyl, n-C18:1)  (periplasm)

189. Phosphatidate phosphatase (periplasmic, n-C18:1)
   H2O + 1,2-dioctadec-11-enoyl-sn-glycerol 3-phosphate -> 1,2-Diacyl-sn-glycerol (dioctadec-11-enoyl, n-C18:1) + Phosphate  (periplasm)
   Genes: WP_052899101.1

190. Phospholipase A1 (phosphatidate, n-C18:1) (periplasm)
   H2O + 1,2-dioctadec-11-enoyl-sn-glycerol 3-phosphate -> 2-octadec-11-enoyl-sn-glycerol 3-phosphate + Octadecenoate (n-C18:1)  (periplasm)
   Genes: WP_052900570.1

191. Phospholipase A2 (phosphatidate, n-C18:1) (periplasm)
   H2O + 1,2-dioctadec-11-enoyl-sn-glycerol 3-phosphate -> 1-octadec-11-enoyl-sn-glycerol 3-phosphate + H+ + Octadecenoate (n-C18:1)  (periplasm)
   Genes: WP_052900570.1

192. Lysophospholipase L1 (2-acylglycerophosphotidate, n-C18:1) (periplasm)
   1-octadec-11-enoyl-sn-glycerol 3-phosphate + H2O -> Glycerol 3-phosphate + H+ + Octadecenoate (n-C18:1)  (periplasm)
   Genes: WP_052899388.1

193. Phospholipase A1 (phosphatidylglycerol, n-C18:1) (periplasm)
   H2O + Phosphatidylglycerol (dioctadec-11-enoyl, n-C18:1) -> 2-Acyl-sn-glycero-3-phosphoglycerol (n-C18:1) + H+ + Octadecenoate (n-C18:1)  (periplasm)
   Genes: WP_052900570.1

194. Phospholipase A2 (phosphatidylglycerol, n-C18:1) (periplasm)
   H2O + Phosphatidylglycerol (dioctadec-11-enoyl, n-C18:1) -> 1-Acyl-sn-glycero-3-phosphoglycerol (n-C18:1) + H+ + Octadecenoate (n-C18:1)  (periplasm)
   Genes: WP_052900570.1

195. Lysophospholipase L1 (2-acylglycerophosphoglycerol, n-C18:1) (periplasm)
   1-Acyl-sn-glycero-3-phosphoglycerol (n-C18:1) + H2O -> Glycerophosphoglycerol + H+ + Octadecenoate (n-C18:1)  (periplasm)
   Genes: WP_052899388.1

196. Phosphatidylglycerol phosphate phosphatase (periplasm, n-C14:0)
   H2O + Phosphatidylglycerophosphate (ditetradecanoyl, n-C14:0) -> Phosphatidylglycerol (ditetradecanoyl, n-C14:0) + Phosphate  (periplasm)
   Genes: WP_052899101.1 or WP_072133187.1

197. Phosphatidylglycerol phosphate phosphatase (periplasm, n-C14:1)
   H2O + Phosphatidylglycerophosphate (ditetradec-7-enoyl, n-C14:1) -> Phosphatidylglycerol (ditetradec-7-enoyl, n-C14:1) + Phosphate  (periplasm)
   Genes: WP_052899101.1 or WP_072133187.1

198. Phosphatidylglycerol phosphate phosphatase (periplasm, n-C16:0), EC 3.1.3.27
   H2O + Phosphatidylglycerophosphate (dihexadecanoyl, n-C16:0) -> Phosphatidylglycerol (dihexadecanoyl, n-C16:0) + Phosphate  (periplasm)
   Genes: WP_052899101.1 or WP_072133187.1

199. Phosphatidylglycerol phosphate phosphatase (periplasm, n-C16:1), EC 3.1.3.27
   H2O + Phosphatidylglycerophosphate (dihexadec-9-enoyl, n-C16:1) -> Phosphatidylglycerol (dihexadec-9-enoyl, n-C16:1) + Phosphate  (periplasm)
   Genes: WP_052899101.1 or WP_072133187.1

200. Phosphatidylglycerol phosphate phosphatase (periplasm, n-C18:0), EC 3.1.3.27
   H2O + Phosphatidylglycerophosphate (dioctadecanoyl, n-C18:0) -> Phosphatidylglycerol (dioctadecanoyl, n-C18:0) + Phosphate  (periplasm)
   Genes: WP_052899101.1 or WP_072133187.1

201. Phosphatidylglycerol phosphate phosphatase (periplasm, n-C18:1), EC 3.1.3.27
   H2O + Phosphatidylglycerophosphate (dioctadec-11-enoyl, n-C18:1) -> Phosphatidylglycerol (dioctadec-11-enoyl, n-C18:1) + Phosphate  (periplasm)
   Genes: WP_052899101.1 or WP_072133187.1

202. Phospholipase A1 (phosphatidylethanolamine, n-C12:0) (periplasm)
   H2O + Phosphatidylethanolamine (didodecanoyl, n-C12:0) -> 2-Acyl-sn-glycero-3-phosphoethanolamine (n-C12:0) + Dodecanoate (n-C12:0) + H+  (periplasm)
   Genes: WP_052900570.1

203. Phospholipase A1 (phosphatidylethanolamine, n-C14:0) (periplasm)
   H2O + Phosphatidylethanolamine (ditetradecanoyl, n-C14:0) -> 2-Acyl-sn-glycero-3-phosphoethanolamine (n-C14:0) + H+ + Tetradecanoate (n-C14:0)  (periplasm)
   Genes: WP_052900570.1

204. Phospholipase A1 (phosphatidylethanolamine, n-C14:1) (periplasm)
   H2O + Phosphatidylethanolamine (ditetradec-7-enoyl, n-C14:1) -> 2-Acyl-sn-glycero-3-phosphoethanolamine (n-C14:1) + H+ + Tetradecenoate (n-C14:1)  (periplasm)
   Genes: WP_052900570.1

205. Phospholipase A1 (phosphatidylethanolamine, n-C16:0) (periplasm), EC 3.1.1.32
   H2O + Phosphatidylethanolamine (dihexadecanoyl, n-C16:0) -> 2-Acyl-sn-glycero-3-phosphoethanolamine (n-C16:0) + H+ + Hexadecanoate (n-C16:0)  (periplasm)
   Genes: WP_052900570.1

206. Phospholipase A1 (phosphatidylethanolamine, n-C16:1) (periplasm)
   H2O + Phosphatidylethanolamine (dihexadec-9enoyl, n-C16:1) -> 2-Acyl-sn-glycero-3-phosphoethanolamine (n-C16:1) + H+ + Hexadecenoate (n-C16:1)  (periplasm)
   Genes: WP_052900570.1

207. Phospholipase A1 (phosphatidylethanolamine, n-C18:0) (periplasm), EC 3.1.1.32
   H2O + Phosphatidylethanolamine (dioctadecanoyl, n-C18:0) -> 2-Acyl-sn-glycero-3-phosphoethanolamine (n-C18:0) + H+ + Octadecanoate (n-C18:0)  (periplasm)
   Genes: WP_052900570.1

208. Phospholipase A1 (phosphatidylethanolamine, n-C18:1) (periplasm)
   H2O + Phosphatidylethanolamine (dioctadec-11-enoyl, n-C18:1) -> 2-Acyl-sn-glycero-3-phosphoethanolamine (n-C18:1) + H+ + Octadecenoate (n-C18:1)  (periplasm)
   Genes: WP_052900570.1

209. Phospholipase A2 (phosphatidylethanolamine, n-C12:0) (periplasm)
   H2O + Phosphatidylethanolamine (didodecanoyl, n-C12:0) -> 1-Acyl-sn-glycero-3-phosphoethanolamine (n-C12:0) + Dodecanoate (n-C12:0) + H+  (periplasm)
   Genes: WP_052900570.1

210. Lysophospholipase L1 (2-acylglycerophosphoethanolamine, n-C12:0) (periplasm)
   1-Acyl-sn-glycero-3-phosphoethanolamine (n-C12:0) + H2O -> Dodecanoate (n-C12:0) + Sn-Glycero-3-phosphoethanolamine + H+  (periplasm)
   Genes: WP_052899388.1

211. Glycerophosphodiester phosphodiesterase (Glycerophosphoethanolamine), EC 3.1.4.46
   Sn-Glycero-3-phosphoethanolamine + H2O -> Ethanolamine + Glycerol 3-phosphate + H+  (periplasm)
   Genes: WP_052900581.1

212. Phospholipase A2 (phosphatidylethanolamine, n-C14:0) (periplasm)
   H2O + Phosphatidylethanolamine (ditetradecanoyl, n-C14:0) -> 1-Acyl-sn-glycero-3-phosphoethanolamine (n-C14:0) + H+ + Tetradecanoate (n-C14:0)  (periplasm)
   Genes: WP_052900570.1

213. Lysophospholipase L1 (2-acylglycerophosphoethanolamine, n-C14:0) (periplasm)
   1-Acyl-sn-glycero-3-phosphoethanolamine (n-C14:0) + H2O -> Sn-Glycero-3-phosphoethanolamine + H+ + Tetradecanoate (n-C14:0)  (periplasm)
   Genes: WP_052899388.1

214. Phospholipase A2 (phosphatidylethanolamine, n-C14:1) (periplasm)
   H2O + Phosphatidylethanolamine (ditetradec-7-enoyl, n-C14:1) -> 1-Acyl-sn-glycero-3-phosphoethanolamine (n-C14:1) + H+ + Tetradecenoate (n-C14:1)  (periplasm)
   Genes: WP_052900570.1

215. Lysophospholipase L1 (2-acylglycerophosphoethanolamine, n-C14:1) (periplasm)
   1-Acyl-sn-glycero-3-phosphoethanolamine (n-C14:1) + H2O -> Sn-Glycero-3-phosphoethanolamine + H+ + Tetradecenoate (n-C14:1)  (periplasm)
   Genes: WP_052899388.1

216. Phospholipase A2 (phosphatidylethanolamine, n-C16:0) (periplasm)
   H2O + Phosphatidylethanolamine (dihexadecanoyl, n-C16:0) -> 1-Acyl-sn-glycero-3-phosphoethanolamine (n-C16:0) + H+ + Hexadecanoate (n-C16:0)  (periplasm)
   Genes: WP_052900570.1

217. Lysophospholipase L1 (2-acylglycerophosphoethanolamine, n-C16:0) (periplasm)
   1-Acyl-sn-glycero-3-phosphoethanolamine (n-C16:0) + H2O -> Sn-Glycero-3-phosphoethanolamine + H+ + Hexadecanoate (n-C16:0)  (periplasm)
   Genes: WP_052899388.1

218. Phospholipase A2 (phosphatidylethanolamine, n-C16:1) (periplasm)
   H2O + Phosphatidylethanolamine (dihexadec-9enoyl, n-C16:1) -> 1-Acyl-sn-glycero-3-phosphoethanolamine (n-C16:1) + H+ + Hexadecenoate (n-C16:1)  (periplasm)
   Genes: WP_052900570.1

219. Lysophospholipase L1 (2-acylglycerophosphoethanolamine, n-C16:1) (periplasm)
   1-Acyl-sn-glycero-3-phosphoethanolamine (n-C16:1) + H2O -> Sn-Glycero-3-phosphoethanolamine + H+ + Hexadecenoate (n-C16:1)  (periplasm)
   Genes: WP_052899388.1

220. Phospholipase A2 (phosphatidylethanolamine, n-C18:0) (periplasm)
   H2O + Phosphatidylethanolamine (dioctadecanoyl, n-C18:0) -> 1-Acyl-sn-glycero-3-phosphoethanolamine (n-C18:0) + H+ + Octadecanoate (n-C18:0)  (periplasm)
   Genes: WP_052900570.1

221. Lysophospholipase L1 (2-acylglycerophosphoethanolamine, n-C18:0) (periplasm)
   1-Acyl-sn-glycero-3-phosphoethanolamine (n-C18:0) + H2O -> Sn-Glycero-3-phosphoethanolamine + H+ + Octadecanoate (n-C18:0)  (periplasm)
   Genes: WP_052899388.1

222. Phospholipase A2 (phosphatidylethanolamine, n-C18:1) (periplasm)
   H2O + Phosphatidylethanolamine (dioctadec-11-enoyl, n-C18:1) -> 1-Acyl-sn-glycero-3-phosphoethanolamine (n-C18:1) + H+ + Octadecenoate (n-C18:1)  (periplasm)
   Genes: WP_052900570.1

223. Lysophospholipase L1 (2-acylglycerophosphoethanolamine, n-C18:1) (periplasm)
   1-Acyl-sn-glycero-3-phosphoethanolamine (n-C18:1) + H2O -> Sn-Glycero-3-phosphoethanolamine + H+ + Octadecenoate (n-C18:1)  (periplasm)
   Genes: WP_052899388.1

Subsystem: Glycerophospholipid metabolism